Porphyrin metabolism - Thermodesulfovibrio obliviosus
KEGG pathway tob00860
Organism: Thermodesulfovibrio obliviosus (Prokaryotes > Bacteria > Nitrospirota > Thermodesulfovibrio)
The steps and any description are KEGG's general ones. This genome's genes are matched to them by orthology.
Only part of this genome's gene assignments is listed here.
Class: Metabolism > Metabolism of cofactors and vitamins

Cobalamin biosynthesis, cobyrinate a,c-diamide => cobalamin (module M00122, complete in this genome):
1) Cob(II)yrinate a,c diamide => Adenosyl cobyrinate a,c diamide. Reaction R12184.
2) Adenosyl cobyrinate a,c diamide => Adenosyl cobyrinate hexaamide. Reaction R05225.
3) Adenosyl cobyrinate hexaamide => Adenosyl cobinamide. ATP + Adenosyl cobyrinate hexaamide + (R)-1-Aminopropan-2-ol <=> ADP + Orthophosphate + Adenosyl cobinamide (R07302, EC 6.3.1.10). Catalysed by adenosylcobinamide-phosphate synthase: cbiB (V4D31_05840).
4) Adenosyl cobinamide => Adenosyl cobinamide phosphate. Adenosyl cobinamide + ATP <=> Adenosyl cobinamide phosphate + ADP (R05221, EC 2.7.1.156). Catalysed by adenosylcobinamide kinase / adenosylcobinamide-phosphate guanylyltransferase: cobU (V4D31_05830). Alternatively: Adenosyl cobinamide + GTP <=> Adenosyl cobinamide phosphate + GDP (R06558, EC 2.7.1.156). Catalysed by adenosylcobinamide kinase / adenosylcobinamide-phosphate guanylyltransferase: cobU.
- Alternative to steps 3-4: Adenosyl cobyrinate hexaamide => Adenosyl cobinamide phosphate. Adenosyl cobyrinate hexaamide + D-1-Aminopropan-2-ol O-phosphate + ATP <=> Adenosyl cobinamide phosphate + ADP + Orthophosphate (R06529, EC 6.3.1.10). Catalysed by adenosylcobinamide-phosphate synthase: cbiB.
5) Adenosyl cobinamide phosphate => Adenosine-GDP-cobinamide. Adenosyl cobinamide phosphate + GTP <=> Adenosine-GDP-cobinamide + Diphosphate (R05222, EC 2.7.7.62). Catalysed by adenosylcobinamide kinase / adenosylcobinamide-phosphate guanylyltransferase: cobU.
6) New starting compound: Dimethylbenzimidazole => N1-(5-Phospho-alpha-D-ribosyl)-5,6-dimethylbenzimidazole. Nicotinate D-ribonucleotide + Dimethylbenzimidazole <=> Nicotinate + N1-(5-Phospho-alpha-D-ribosyl)-5,6-dimethylbenzimidazole + H+ (R04148, EC 2.4.2.21). Catalysed by nicotinate-nucleotide--dimethylbenzimidazole phosphoribosyltransferase: cobT (V4D31_05855).
7) N1-(5-Phospho-alpha-D-ribosyl)-5,6-dimethylbenzimidazole => alpha-Ribazole. Reaction R04594.
8) Adenosine-GDP-cobinamide + alpha-Ribazole => Cobamide coenzyme. Cobamide coenzyme + GMP <=> Adenosine-GDP-cobinamide + alpha-Ribazole (R05223, EC 2.7.8.26). Catalysed by adenosylcobinamide-GDP ribazoletransferase: cobS (V4D31_05850).

Heme biosynthesis, plants and bacteria, glutamate => heme (module M00121, partly present):
1) L-Glutamate => L-Glutamyl-tRNA(Glu). tRNA(Glu) + L-Glutamate + ATP <=> L-Glutamyl-tRNA(Glu) + Diphosphate + AMP (R05578, EC 6.1.1.17). Catalysed by glutamyl-tRNA synthetase: gltX (V4D31_08965).
2) L-Glutamyl-tRNA(Glu) => (S)-4-Amino-5-oxopentanoate. L-Glutamyl-tRNA(Glu) + NADPH + H+ <=> (S)-4-Amino-5-oxopentanoate + tRNA(Glu) + NADP+ (R04109, EC 1.2.1.70). Catalysed by glutamyl-tRNA reductase: hemA (V4D31_03175).
3) (S)-4-Amino-5-oxopentanoate => 5-Aminolevulinate. 5-Aminolevulinate <=> (S)-4-Amino-5-oxopentanoate (R02272, EC 5.4.3.8). Catalysed by glutamate-1-semialdehyde 2,1-aminomutase: hemL (V4D31_09305).
4) 5-Aminolevulinate => Porphobilinogen. 2 5-Aminolevulinate <=> Porphobilinogen + 2 H2O (R00036, EC 4.2.1.24). Catalysed by porphobilinogen synthase: hemB (V4D31_05815).
5) Porphobilinogen => Hydroxymethylbilane. 4 Porphobilinogen + H2O <=> Hydroxymethylbilane + 4 Ammonia (R00084, EC 2.5.1.61). Catalysed by hydroxymethylbilane synthase: hemC (V4D31_03180).
6) Hydroxymethylbilane => Uroporphyrinogen III. Hydroxymethylbilane <=> Uroporphyrinogen III + H2O (R03165, EC 4.2.1.75). Catalysed by uroporphyrinogen III methyltransferase / synthase: cobA (V4D31_03185).
7) Uroporphyrinogen III => Coproporphyrinogen III. Uroporphyrinogen III <=> Coproporphyrinogen III + 4 CO2 (R03197, EC 4.1.1.37). Catalysed by uroporphyrinogen decarboxylase: hemE (V4D31_06440).
8) Coproporphyrinogen III => Protoporphyrinogen IX. Reaction R03220 or R06895.
9) Protoporphyrinogen IX => Protoporphyrin. Protoporphyrinogen IX + 3 Oxygen <=> Protoporphyrin + 3 Hydrogen peroxide (R03222, EC 1.3.3.4). Catalysed by protoporphyrinogen/coproporphyrinogen III oxidase: hemG (V4D31_03190).
10) Protoporphyrin => Heme. Protoporphyrin + Fe2+ <=> Heme + 2 H+ (R00310, EC 4.98.1.1). Catalysed by protoporphyrin/coproporphyrin ferrochelatase: hemH (V4D31_06375).

Heme biosynthesis, bacteria, glutamyl-tRNA => coproporphyrin III => heme (module M00926, partly present):
1) L-Glutamyl-tRNA(Glu) => (S)-4-Amino-5-oxopentanoate. Reaction R04109 (hemA), as in step 2 of module M00121.
2) (S)-4-Amino-5-oxopentanoate => 5-Aminolevulinate. Reaction R02272 (hemL), as in step 3 of module M00121.
3) 5-Aminolevulinate => Porphobilinogen. Reaction R00036 (hemB), as in step 4 of module M00121.
4) Porphobilinogen => Hydroxymethylbilane. Reaction R00084 (hemC), as in step 5 of module M00121.
5) Hydroxymethylbilane => Uroporphyrinogen III. Reaction R03165 (cobA), as in step 6 of module M00121.
6) Uroporphyrinogen III => Coproporphyrinogen III. Reaction R03197 (hemE), as in step 7 of module M00121.
7) Coproporphyrinogen III => Coproporphyrin III. Coproporphyrinogen III + 3 Oxygen <=> Coproporphyrin III + 3 Hydrogen peroxide (R04178, EC 1.3.3.15). Catalysed by protoporphyrinogen/coproporphyrinogen III oxidase: hemG.
8) Coproporphyrin III => Fe-coproporphyrin III. Fe-coproporphyrin III + 2 H+ <=> Coproporphyrin III + Fe2+ (R11329, EC 4.99.1.9). Catalysed by protoporphyrin/coproporphyrin ferrochelatase: hemH.
9) Fe-coproporphyrin III => Heme. Reaction R11522.

Further reactions:
- Uroporphyrinogen III => Precorrin 2. 2 S-Adenosyl-L-methionine + Uroporphyrinogen III <=> 2 S-Adenosyl-L-homocysteine + Precorrin 2 (R03194, EC 2.1.1.107). Catalysed by uroporphyrinogen III methyltransferase / synthase: cobA.
- Hydrogenobyrinate a,c diamide => Cob(II)yrinate a,c diamide. Hydrogenobyrinate a,c diamide + Cobalt ion + ATP + H2O <=> Cob(II)yrinate a,c diamide + Orthophosphate + ADP + H+ (R05227, EC 6.6.1.2). Catalysed by cobaltochelatase CobN: V4D31_05150.
- Uroporphyrinogen I => Coproporphyrinogen I. Uroporphyrinogen I <=> Coproporphyrinogen I + 4 CO2 (R04972, EC 4.1.1.37). Catalysed by uroporphyrinogen decarboxylase: hemE.
- Protoporphyrin => Magnesium protoporphyrin. ATP + Protoporphyrin + Magnesium cation + H2O <=> ADP + Orthophosphate + Magnesium protoporphyrin + 2 H+ (R03877, EC 6.6.1.1). Catalysed by magnesium chelatase subunit D: V4D31_05135.
- L-Threonine O-3-phosphate => D-1-Aminopropan-2-ol O-phosphate. L-Threonine O-3-phosphate <=> D-1-Aminopropan-2-ol O-phosphate + CO2 (R06530, EC 4.1.1.81). Catalysed by threonine-phosphate decarboxylase: cobD (V4D31_05835).

Modules complete in this genome:
- Cobalamin biosynthesis, cobyrinate a,c-diamide => cobalamin (M00122)
